UMP biosynthesis via de novo pathway in Ciceribacter lividus

Class: Pyrimidine metabolism. Proteins placed by automatic annotation (unreviewed entries).

Sub-pathway: (S)-dihydroorotate from bicarbonate
Step 1 of 3: carbamoyl-phosphate synthase (glutamine-hydrolyzing) (EC 6.3.5.5); glutaminase (EC 3.5.1.2). Genes: carA (DFR48_101293, A0A6I7HT09)
  hydrogencarbonate + L-glutamine + 2 ATP + H2O = carbamoyl phosphate + L-glutamate + 2 ADP + phosphate + 2 H(+) [RHEA:18633]
  L-glutamine + H2O = L-glutamate + NH4(+) [RHEA:15889]
Step 1 of 3: carbamoyl-phosphate synthase (glutamine-hydrolyzing) (EC 6.3.5.5); carbamoyl-phosphate synthase (ammonia) (EC 6.3.4.16). Genes: carB (DFR48_101285, A0A6I7HTY3)
  hydrogencarbonate + L-glutamine + 2 ATP + H2O = carbamoyl phosphate + L-glutamate + 2 ADP + phosphate + 2 H(+) [RHEA:18633]
  hydrogencarbonate + NH4(+) + 2 ATP = carbamoyl phosphate + 2 ADP + phosphate + 2 H(+) [RHEA:18029]
Step 2 of 3: aspartate carbamoyltransferase (EC 2.1.3.2). Genes: pyrB (DFR48_102343, A0A6I7HUF2)
  carbamoyl phosphate + L-aspartate = N-carbamoyl-L-aspartate + phosphate + H(+) [RHEA:20013]
Step 3 of 3: dihydroorotase (EC 3.5.2.3). Genes: pyrC (DFR48_10388, A0A6I7HQ36)
  (S)-dihydroorotate + H2O = N-carbamoyl-L-aspartate + H(+) [RHEA:24296]

Sub-pathway: orotate from (S)-dihydroorotate (quinone route)
Step 1 of 1: dihydroorotate dehydrogenase (quinone) (EC 1.3.5.2). Genes: pyrD (DFR48_103140, A0A6I7HQE5)
  (S)-dihydroorotate + a quinone = orotate + a quinol [RHEA:30187]

Sub-pathway: UMP from orotate
Step 1 of 2: orotate phosphoribosyltransferase (EC 2.4.2.10). Genes: pyrE (DFR48_10390, A0A6I7HR20)
  orotidine 5'-phosphate + diphosphate = orotate + 5-phospho-alpha-D-ribose 1-diphosphate [RHEA:10380]
Step 2 of 2: orotidine-5'-phosphate decarboxylase (EC 4.1.1.23). Genes: pyrF (DFR48_10771, A0A6I7HK63)
  orotidine 5'-phosphate + H(+) = UMP + CO2 [RHEA:11596]
